matairesinol biosynthesis

Organism: Phaseolus vulgaris
Source: CommonbeanCyc enzyme list, placed on PMN pathways by enzyme name (computationally predicted pathway/genome database)

Identifier: PWY-5466
Pathway class: Lignan Biosynthesis
Linked pathways: (+)-pinoresinol -> sesamin biosynthesis; coniferyl alcohol -> phenylpropanoid biosynthesis
Evidence in the reference record: computational

Summary (from the reference record of this pathway):
General background: Lignans are a group of dimeric and/or oligomeric plant natural compounds of phenylpropanoid origin. They represent a structurally highly diverse compound class that is characterized by a 8,8'-linkage found in the C6-C3 dimers of coniferyl alcohol or other cinnamoyl alcohols although other interunit linkages (e.g. 8-5', 8-O-4) may also occur. Lignans and lignins are biosynthesized in two major branches which descend from the phenylpropanoid pathway. During the conquest of land this pathway has been substantially advanced with consequences for derivative biosyntheses such as for lignins/lignans, hydrolyzable and condensed tannins and flavonoids. Lignans are widespread among the plant kingdom but have not been found in aquatic plants such as algae indicating their crucial contribution to adaptation and fitness of terrestrial plants [PMID 11423139]. The structural biopolymers lignins and lignans accomplish different tasks in plants, lignins are involved in structural support and lignans have been attributed to protection and defense as their primary physiological functions. Taken together lignins and lignans count for about 30% of carbon in vascular plants. Beside their recognized functions as defense compounds in plants some lignans have attracted the attention of scientists because of their application in medicine and human health. Lignans possess most effective health protective and curative properties and have been employed as antioxidants [PMID 14995053], anti-carcinogenic agents [PMID 10800470] [PMID 16311631] and phytoestrogens [PMID 15377220]. Lignans can be subdivided into several structural subfamilies. The matairesinol pathway is an excellent example for a pathway that not only contains several types of lignans but also gives rise to other lignan subfamilies. (+)-pinoresinol (a furofuran) is sequentially converted to (+)-lariciresinol (a benzylaryltetrahydrofuran), (-)-secoisolariciresinol (a dibenzylbutane) and (-)-matairesinol (a dibenzylbutyrolactone) which is an intermediate in the biosynthetic route towards podophyllotoxin (an aryltetrahydronaphthalene) (compare 6-methoxypodophyllotoxin biosynthesis). About the pathway: Most lignans are optically active which results from the stereo-specific linkage that builds the various dimers. The unique protein that mediates the regio- and stereospecificity of bimolecular phenoxy radical coupling to generate oligomeric lignans and polymeric lignins has been identified and characterized [PMID 8994027]. It could be demonstrated that this protein forms a multigene family in plants [PMID 12359517] which are not limited to the formation of lignans but has been found to be involved in other biosyntheses of various phenolics employing corresponding radicals. The protein named 'dirigent protein' (DP) does not express any catalytic activity and serves only to bind and orientate the coniferyl alcohol-derived free radicals [PMID 10859176] [PMID 16023845]. The first step of the biosynthesis therefore includes two proteins, one enzyme which may be a unspecific oxidase and/or laccase and the dirigent protein mediating the radical-radical coupling with two coniferyl alcohol radical substrates [PMID 12135368] [PMID 14992596]. Two distinct enzyme classes of (+)-pinoresinol/(+)-lariciresinol reductase (PLR) have been identified that catalyze the second step in the matairesinol biosynthesis. Those enzymes are bifunctional and catalyze the enantioselective reduction of (+)-pinoresinol and (+)-lariciresinol towards (-)-secoisolaricinol as discovered in Forsythia [PMID 8910615] - left branch of the pathway- or engenders the formation of the opposite enantiomer (+)-secoisolariciresinol from (-)-pinoresinol and (-)-lariciresinol intermediates as demonstrated in western red cedar [PMID 9872995] - right branch of the pathway. Those enantiospecific enzymes have also been found in different species of the same genus [PMID 15949826]. Another bifunctional enzyme, i.e. (-)-secoisolariciresinol dehydrogenase (SDH) affords the formation of (-)-matairesinol [PMID 2037574] via the stable intermediate (-)-lactol [PMID 11278426]. The reaction mechanism was investigated in detail by means of the crystallized protein and it was shown that a catalytic triad with a strictly conserved tyrosine residue [PMID 15653677] was essential for catalytic activity [PMID 16493463].

Reactions in order:
1. 2 coniferyl alcohol + hydrogen peroxide => 2 coniferyl alcohol radical + 2 H2O (EC 1.11.1.7; RXN-17352)
   no enzyme is linked to this step in the database
2. 4 coniferyl alcohol + dioxygen => 4 coniferyl alcohol radical + 2 H2O (EC 1.10.3.2; RXN-17351)
   no enzyme is linked to this step in the database
3. 2 coniferyl alcohol radical => (+)-pinoresinol (EC 1.10.3.-; RXN-8677)
   enzyme: (+)-pinoresinol-forming dirigent protein, encoded by Phvul.002G294800
   follows step 1
4. H+ + (+)-pinoresinol + NADPH => (+)-lariciresinol + NADP+ (EC 1.23.1.1; RXN-8678)
   enzyme: (+)-pinoresinol reductase, encoded by Phvul.002G132400, Phvul.002G132300, Phvul.003G272900
5. (+)-lariciresinol + NADPH + H+ => (-)-secoisolariciresinol + NADP+ (EC 1.23.1.2; RXN-8679)
   enzyme: (-)-lariciresinol reductase, encoded by Phvul.002G132400, Phvul.003G272900
   enzyme: (+)-lariciresinol reductase, encoded by Phvul.002G132300
6. (-)-secoisolariciresinol + NAD+ => H+ + (3R,4R)-3,4-bis(4-hydroxy-3-methoxybenzyl)tetrahydro-2-furanol + NADH (EC 1.1.1; RXN-8680)
   enzyme: (-)-secoisolariciresinol dehydrogenase, encoded by Phvul.008G022500
7. (3R,4R)-3,4-bis(4-hydroxy-3-methoxybenzyl)tetrahydro-2-furanol + NAD+ => H+ + (-)-matairesinol + NADH (EC 1.1.1.-; RXN-8681)
   enzyme: (-)-lactol dehydrogenase, encoded by Phvul.008G022500
8. 2 coniferyl alcohol radical => (-)-pinoresinol (RXN-17353)
   no enzyme is linked to this step in the database
   follows step 2, 1
9. (-)-pinoresinol + NADPH + H+ => (-)-lariciresinol + NADP+ (EC 1.23.1.3; RXN-8683)
   enzyme: (+)-pinoresinol reductase, encoded by Phvul.002G132400, Phvul.002G132300, Phvul.003G272900
10. (-)-lariciresinol + NADPH + H+ => (+)-secoisolariciresinol + NADP+ (EC 1.23.1.4; RXN-8684)
   enzyme: (-)-lariciresinol reductase, encoded by Phvul.002G132400, Phvul.003G272900
   enzyme: (+)-lariciresinol reductase, encoded by Phvul.002G132300

Genes (5): Phvul.002G294800, Phvul.002G132400, Phvul.002G132300, Phvul.003G272900, Phvul.008G022500
